Organism: Aurantiacibacter rhizosphaerae. Proteins placed by automatic annotation (unreviewed entries).

Sub-pathway: glycine from L-serine
Step 1 of 1: glycine hydroxymethyltransferase (EC 2.1.2.1). Genes: glyA (GRF63_09270, A0A844XCD9)
  (6R)-5,10-methylene-5,6,7,8-tetrahydrofolate + glycine + H2O = (6S)-5,6,7,8-tetrahydrofolate + L-serine [RHEA:15481]

Pathway: glycine biosynthesis (amino-acid biosynthesis) in Aurantiacibacter rhizosphaerae.
